# O-Antigen nucleotide sugar biosynthesis - Thermoleophilum album
KEGG pathway talu00541
Organism: Thermoleophilum album (Prokaryotes > Bacteria > Actinomycetota > Thermoleophilum)
Projected from a reference pathway through KEGG orthologs, so not all of it need apply to this organism.
Class: Metabolism > Glycan biosynthesis and metabolism

[dTDP-L-Rha biosynthesis, Glc-1P => dTDP-L-Rha (module M00793, complete in this genome)]
1. D-Glucose 1-phosphate => dTDP-glucose. dTTP + D-Glucose 1-phosphate <=> Diphosphate + dTDP-glucose (R02328, EC 2.7.7.24). Catalysed by glucose-1-phosphate thymidylyltransferase: JDY09_09255.
2. dTDP-glucose => dTDP-4-oxo-6-deoxy-D-glucose. dTDP-glucose <=> dTDP-4-oxo-6-deoxy-D-glucose + H2O (R06513, EC 4.2.1.46). Catalysed by dTDP-glucose 4,6-dehydratase: JDY09_06360, rfbB (JDY09_09265).
3. dTDP-4-oxo-6-deoxy-D-glucose <=> dTDP-4-dehydro-beta-L-rhamnose (R06514, EC 5.1.3.13). Catalysed by dTDP-4-dehydrorhamnose 3,5-epimerase: rfbC (JDY09_05450).
4. dTDP-4-dehydro-beta-L-rhamnose => dTDP-L-rhamnose. dTDP-L-rhamnose + NADP+ <=> dTDP-4-dehydro-beta-L-rhamnose + NADPH + H+ (R02777, EC 1.1.1.133). Catalysed by dTDP-4-dehydrorhamnose reductase: rfbD (JDY09_09260).

[Further reactions]
- D-Glucose 1-phosphate <=> CDP-glucose. CTP + D-Glucose 1-phosphate <=> Diphosphate + CDP-glucose (R00956, EC 2.7.7.33). Catalysed by glucose-1-phosphate cytidylyltransferase: JDY09_05480.
- UDP-N-acetyl-alpha-D-glucosamine => UDP-N-acetyl-2-amino-2-deoxy-D-glucuronate. UDP-N-acetyl-alpha-D-glucosamine + 2 NAD+ + H2O <=> UDP-N-acetyl-2-amino-2-deoxy-D-glucuronate + 2 NADH + 2 H+ (R00421, EC 1.1.1.136). Catalysed by UDP-N-acetyl-D-glucosamine dehydrogenase: JDY09_09730.
- UDP-2,3-diacetamido-2,3-dideoxy-alpha-D-glucuronate <=> UDP-2,3-diacetamido-2,3-dideoxy-alpha-D-mannuronate (R09600, EC 5.1.3.23). Catalysed by UDP-GlcNAc3NAcA epimerase: wecB (JDY09_09735).
- D-glycero-alpha-D-manno-Heptose 7-phosphate => D-glycero-alpha-D-manno-Heptose 1,7-bisphosphate. D-glycero-alpha-D-manno-Heptose 7-phosphate + ATP <=> D-glycero-alpha-D-manno-Heptose 1,7-bisphosphate + ADP (R09770, EC 2.7.1.168). Catalysed by D-glycero-alpha-D-manno-heptose-7-phosphate kinase: JDY09_01790.
- D-Mannose 1-phosphate <=> GDP-mannose. GTP + D-Mannose 1-phosphate <=> Diphosphate + GDP-mannose (R00885, EC 2.7.7.13). Catalysed by mannose-1-phosphate guanylyltransferase: JDY09_02570.
- N-Acetyl-alpha-D-glucosamine 1-phosphate => UDP-N-acetyl-alpha-D-glucosamine. UTP + N-Acetyl-alpha-D-glucosamine 1-phosphate <=> Diphosphate + UDP-N-acetyl-alpha-D-glucosamine (R00416, EC 2.7.7.23). Catalysed by bifunctional UDP-N-acetylglucosamine pyrophosphorylase / glucosamine-1-phosphate N-acetyltransferase: glmU (JDY09_01410).

[Modules complete in this genome]
- dTDP-L-Rha biosynthesis, Glc-1P => dTDP-L-Rha (M00793)
